Pathway: Mycolic acid biosynthesis - Nonlabens ulvanivorans
KEGG pathway nul00074
Organism: Nonlabens ulvanivorans (Prokaryotes > Bacteria > Bacteroidota > Nonlabens)
Projected from a reference pathway through KEGG orthologs, so not all of it need apply to this organism.
Only part of this genome's gene assignments is listed here.
Class: Metabolism > Lipid metabolism

Mycolic acids are alpha-alkyl, beta-hydroxy long-chain fatty acids, which are essential components of the cell walls of mycobacteria and related bacteria such as Nocardia and Rhodococcus. The structures of mycolic acids are composed of a meromycolic chain and an alpha-branch. Functional groups and carbon chain lengths vary depending on the genus, species and strain levels of bacteria. Corynebacteria also synthesize mycolic acids, called corynomycolic acids, which are shorter and less modified than mycobacterial mycolic acids. In mycobacteria, the biosynthetic pathway starts with de novo synthesis and elongation of fatty acids by FAS I and FAS II, respectively. FAS II products undergo further elongation, desaturation and modification to produce meromycolic acids, while carboxylation of very-long-chain acyl-CoA further elongated by FAS I yields carboxyacyl-CoA (alpha-branch). Mycolic beta-ketoester formed by condensation of the activated meromycolic chain and the carboxylated acyl chain, upon reduction, leads to the mature mycolate, TMM (trehalose monomycolate). Mycolyltransferase (Ag85) then catalyzes the transfer of a mycolate from TMM to the cell wall arabinogalactan and to other TMMs to form mAGP and TDM (trehalose dimycolate), respectively.

## Reactions
* Malonyl-CoA + Acyl-carrier protein => Malonyl-[acyl-carrier protein]. Malonyl-CoA + Acyl-carrier protein <=> CoA + Malonyl-[acyl-carrier protein] (R01626, EC 2.3.1.39). Catalysed by [acyl-carrier-protein] S-malonyltransferase: fabD (R1T42_10525).

## Other genes on the map
* R1T42_12545: acyl-ACP desaturase [K03921; EC 1.14.19.2, 1.14.19.11, 1.14.19.26]
